Protein sumoylation in Phaethon lepturus

Class: Protein modification. Proteins placed by automatic annotation (unreviewed entries).

Other members. Genes: N335_00627 (A0A091T5T1), N335_12033 (A0A091T983), N335_11220 (A0A091TCE3), N335_06034 (A0A091TEM7)
